Organism: Arthrobacter pityocampae. Proteins placed by automatic annotation (unreviewed entries).

Other members. Genes: C4K88_09325 (A0A2S5IWJ7)

Pathway: phytoene biosynthesis (carotenoid biosynthesis) in Arthrobacter pityocampae.
